Transport, extracellular in Mycoplasma gallisepticum str R low
Subsystem of EMBL GEMs Mycoplasma gallisepticum str R low, a genome-scale metabolic model of Mycoplasma gallisepticum str R low. It holds 20 reactions and 4 genes.
The model file names no subsystems; reactions are grouped by the subsystem or pathway that their identifiers have in BiGG, VMH, KEGG or MetaCyc, so a group may be only a fragment of its pathway.

1. Acetoacetate transport via proton symport (ACACt2)
   Acetoacetate [extracellular space] + H+ [extracellular space] <-> Acetoacetate [cytosol] + H+ [cytosol]

2. Acetaldehyde reversible transport (ACALDt)
   Acetaldehyde [extracellular space] <-> Acetaldehyde [cytosol]
   Genes: none (spontaneous)

3. ARGtiDF (ARGt5r)
   L-Arginine [extracellular space] <-> L-Arginine [cytosol]

4. Aspartate transport via proton symport (2 H) (ASPt2_2)
   L-Aspartate [extracellular space] + 2 H+ [extracellular space] -> L-Aspartate [cytosol] + 2 H+ [cytosol]

5. Butyrate transport via proton symport, reversible (BUTt2r)
   Butyrate (n-C4:0) [extracellular space] + H+ [extracellular space] <-> Butyrate (n-C4:0) [cytosol] + H+ [cytosol]

6. Benzoate transport (diffusion) (BZt)
   Benzoate [extracellular space] <-> Benzoate [cytosol]
   Genes: none (spontaneous)

7. CO2 transporter via diffusion (CO2t)
   CO2 [extracellular space] <-> CO2 [cytosol]
   Genes: none (spontaneous)

8. Glyceraldehyde facilitated diffusion (GLYALDt)
   D-Glyceraldehyde [extracellular space] <-> D-Glyceraldehyde [cytosol]
   Genes: D2833_RS00070

9. Glycerol transport via channel (GLYCt)
   Glycerol [cytosol] <-> Glycerol [extracellular space]
   Genes: D2833_RS00070

10. H2O transport via diffusion (H2Ot)
   H2O [extracellular space] <-> H2O [cytosol]
   Genes: none (spontaneous)

11. H2St
   Hydrogen sulfide [extracellular space] <-> Hydrogen sulfide [cytosol]
   Genes: none (spontaneous)

12. Indole transport via proton symport, reversible (INDOLEt2r)
   H+ [extracellular space] + Indole [extracellular space] <-> H+ [cytosol] + Indole [cytosol]

13. Potassium reversible transport  via proton symport (Kt2r)
   H+ [extracellular space] + Potassium [extracellular space] -> H+ [cytosol] + Potassium [cytosol]
   Genes: D2833_RS02435 and D2833_RS02720

14. Ammonia reversible transport (NH4t)
   Ammonium [extracellular space] <-> Ammonium [cytosol]
   Genes: none (spontaneous)

15. NMN permease (NMNP)
   NMN [extracellular space] -> NMN [cytosol]

16. NMN transport via NMN glycohydrolase (NMNt7), EC 3.2.2.14
   H2O [cytosol] + NMN [extracellular space] -> H+ [cytosol] + Nicotinamide [cytosol] + Alpha-D-Ribose 5-phosphate [cytosol]

17. O2 transport  diffusion (O2t)
   O2 [extracellular space] <-> O2 [cytosol]
   Genes: none (spontaneous)

18. Putrescine/ornithine antiporter (PTRCORNt7)
   Ornithine [cytosol] + Putrescine [extracellular space] <-> Putrescine [cytosol] + Ornithine [extracellular space]
   Genes: WP_011113800.1

19. Thiamine transport in via proton symport (THMt2)
   H+ [extracellular space] + Thiamin [extracellular space] -> H+ [cytosol] + Thiamin [cytosol]

20. Urea transport via facilitate diffusion (UREAt)
   Urea [extracellular space] <-> Urea [cytosol]
   Genes: D2833_RS00070